Cell Envelope Biosynthesis in Tepidiphilus thermophilus JCM 19170
Subsystem of EMBL GEMs Tepidiphilus thermophilus JCM 19170, a genome-scale metabolic model of Tepidiphilus thermophilus JCM 19170. It holds 107 reactions and 38 genes.
The model file names no subsystems; reactions are grouped by the subsystem or pathway that their identifiers have in BiGG, VMH, KEGG or MetaCyc, so a group may be only a fragment of its pathway.

1. 3-oxoacyl-[acyl-carrier-protein] reductase (n-C4:0), EC 1.1.1.100
   Acetoacetyl-ACP + H+ + NADPH <-> (3R)-3-Hydroxyacyl-[acyl-carrier protein] + NADP+  (cytosol)
   Genes: WP_055423298.1 or WP_055423928.1 or WP_055424190.1

2. 3-hydroxyacyl-[acyl-carrier-protein] dehydratase (n-C4:0), EC 4.2.1.58
   (3R)-3-Hydroxyacyl-[acyl-carrier protein] -> But-2-enoyl-[acyl-carrier protein] + H2O  (cytosol)
   Genes: WP_055423760.1

3. Enoyl-[acyl-carrier-protein] reductase (NADH) (n-C4:0), EC 2.3.1.-
   But-2-enoyl-[acyl-carrier protein] + H+ + NADH -> Butyryl-ACP (n-C4:0ACP) + NAD+  (cytosol)
   Genes: WP_055423536.1

4. 3-oxoacyl-[acyl-carrier-protein] synthase (n-C6:0), EC 2.3.1.86
   Butyryl-ACP (n-C4:0ACP) + H+ + Malonyl-[acyl-carrier protein] -> 3-Oxohexanoyl-[acyl-carrier protein] + Acyl carrier protein + CO2  (cytosol)
   Genes: WP_055424165.1 or WP_055424168.1

5. 3-oxoacyl-[acyl-carrier-protein] reductase (n-C6:0), EC 2.3.1.86
   3-Oxohexanoyl-[acyl-carrier protein] + H+ + NADPH <-> (R)-3-Hydroxyhexanoyl-[acyl-carrier protein] + NADP+  (cytosol)
   Genes: WP_055423298.1 or WP_055423928.1 or WP_055424190.1

6. 3-hydroxyacyl-[acyl-carrier-protein] dehydratase (n-C6:0), EC 4.2.1.59
   (R)-3-Hydroxyhexanoyl-[acyl-carrier protein] -> H2O + Trans-Hex-2-enoyl-[acyl-carrier protein]  (cytosol)
   Genes: WP_055423760.1

7. Enoyl-[acyl-carrier-protein] reductase (NADH) (n-C6:0), EC 2.3.1.-
   H+ + NADH + Trans-Hex-2-enoyl-[acyl-carrier protein] -> Hexanoyl-ACP (n-C6:0ACP) + NAD+  (cytosol)
   Genes: WP_055423536.1

8. 3-oxoacyl-[acyl-carrier-protein] synthase (n-C8:0), EC 2.3.1.86
   H+ + Hexanoyl-ACP (n-C6:0ACP) + Malonyl-[acyl-carrier protein] -> 3-Oxooctanoyl-[acyl-carrier protein] + Acyl carrier protein + CO2  (cytosol)
   Genes: WP_055424165.1 or WP_055424168.1

9. 3-oxoacyl-[acyl-carrier-protein] reductase (n-C8:0), EC 2.3.1.86
   3-Oxooctanoyl-[acyl-carrier protein] + H+ + NADPH <-> (R)-3-Hydroxyoctanoyl-[acyl-carrier protein] + NADP+  (cytosol)
   Genes: WP_055423298.1 or WP_055423928.1 or WP_055424190.1

10. 3-hydroxyacyl-[acyl-carrier-protein] dehydratase (n-C8:0), EC 4.2.1.59
   (R)-3-Hydroxyoctanoyl-[acyl-carrier protein] -> H2O + Trans-Oct-2-enoyl-[acyl-carrier protein]  (cytosol)
   Genes: WP_055423760.1

11. Enoyl-[acyl-carrier-protein] reductase (NADH) (n-C8:0), EC 2.3.1.-
   H+ + NADH + Trans-Oct-2-enoyl-[acyl-carrier protein] -> NAD+ + Octanoyl-ACP (n-C8:0ACP)  (cytosol)
   Genes: WP_055423536.1

12. 3-oxoacyl-[acyl-carrier-protein] synthase (n-C10:0), EC 2.3.1.86
   H+ + Malonyl-[acyl-carrier protein] + Octanoyl-ACP (n-C8:0ACP) -> 3-Oxodecanoyl-[acyl-carrier protein] + Acyl carrier protein + CO2  (cytosol)
   Genes: WP_055424165.1 or WP_055424168.1

13. 3-oxoacyl-[acyl-carrier-protein] reductase (n-C10:0), EC 2.3.1.86
   3-Oxodecanoyl-[acyl-carrier protein] + H+ + NADPH <-> (R)-3-Hydroxydecanoyl-[acyl-carrier protein] + NADP+  (cytosol)
   Genes: WP_055423298.1 or WP_055423928.1 or WP_055424190.1

14. 3-hydroxyacyl-[acyl-carrier-protein] dehydratase (n-C10:0), EC 4.2.1.59
   (R)-3-Hydroxydecanoyl-[acyl-carrier protein] -> H2O + Trans-Dec-2-enoyl-[acyl-carrier protein]  (cytosol)
   Genes: WP_055423760.1

15. Enoyl-[acyl-carrier-protein] reductase (NADH) (n-C10:0), EC 2.3.1.-
   H+ + NADH + Trans-Dec-2-enoyl-[acyl-carrier protein] -> Decanoyl-ACP (n-C10:0ACP) + NAD+  (cytosol)
   Genes: WP_055423536.1

16. 3-oxoacyl-[acyl-carrier-protein] synthase (n-C12:0), EC 2.3.1.86
   Decanoyl-ACP (n-C10:0ACP) + H+ + Malonyl-[acyl-carrier protein] -> 3-Oxododecanoyl-[acyl-carrier protein] + Acyl carrier protein + CO2  (cytosol)
   Genes: WP_055424165.1 or WP_055424168.1

17. 3-oxoacyl-[acyl-carrier-protein] reductase (n-C12:0), EC 2.3.1.86
   3-Oxododecanoyl-[acyl-carrier protein] + H+ + NADPH <-> (R)-3-Hydroxydodecanoyl-[acyl-carrier protein] + NADP+  (cytosol)
   Genes: WP_055423298.1 or WP_055423928.1 or WP_055424190.1

18. 3-hydroxyacyl-[acyl-carrier-protein] dehydratase (n-C12:0), EC 4.2.1.59
   (R)-3-Hydroxydodecanoyl-[acyl-carrier protein] -> H2O + Trans-Dodec-2-enoyl-[acyl-carrier protein]  (cytosol)
   Genes: WP_055423760.1

19. Enoyl-[acyl-carrier-protein] reductase (NADH) (n-C12:0), EC 2.3.1.-
   H+ + NADH + Trans-Dodec-2-enoyl-[acyl-carrier protein] -> Dodecanoyl-ACP (n-C12:0ACP) + NAD+  (cytosol)
   Genes: WP_055423536.1

20. 3-oxoacyl-[acyl-carrier-protein] synthase (n-C14:0), EC 2.3.1.86
   Dodecanoyl-ACP (n-C12:0ACP) + H+ + Malonyl-[acyl-carrier protein] -> 3-Oxotetradecanoyl-[acyl-carrier protein] + Acyl carrier protein + CO2  (cytosol)
   Genes: WP_055424165.1 or WP_055424168.1

21. 3-oxoacyl-[acyl-carrier-protein] reductase (n-C14:0), EC 2.3.1.86
   3-Oxotetradecanoyl-[acyl-carrier protein] + H+ + NADPH <-> (R)-3-Hydroxytetradecanoyl-[acyl-carrier protein] + NADP+  (cytosol)
   Genes: WP_055423298.1 or WP_055423928.1 or WP_055424190.1

22. 3-hydroxyacyl-[acyl-carrier-protein] dehydratase (n-C14:0), EC 4.2.1.59
   (R)-3-Hydroxytetradecanoyl-[acyl-carrier protein] -> H2O + Trans-Tetradec-2-enoyl-[acyl-carrier protein]  (cytosol)
   Genes: WP_055423760.1

23. Enoyl-[acyl-carrier-protein] reductase (NADH) (n-C14:0), EC 2.3.1.-
   H+ + NADH + Trans-Tetradec-2-enoyl-[acyl-carrier protein] -> Myristoyl-ACP (n-C14:0ACP) + NAD+  (cytosol)
   Genes: WP_055423536.1

24. 3-oxoacyl-[acyl-carrier-protein] synthase (n-C16:0), EC 2.3.1.86
   H+ + Malonyl-[acyl-carrier protein] + Myristoyl-ACP (n-C14:0ACP) -> 3-Oxohexadecanoyl-[acyl-carrier protein] + Acyl carrier protein + CO2  (cytosol)
   Genes: WP_055424165.1 or WP_055424168.1

25. 3-oxoacyl-[acyl-carrier-protein] reductase (n-C16:0), EC 2.3.1.86
   3-Oxohexadecanoyl-[acyl-carrier protein] + H+ + NADPH <-> R-3-hydroxypalmitoyl-[acyl-carrier protein] + NADP+  (cytosol)
   Genes: WP_055423298.1 or WP_055423928.1 or WP_055424190.1

26. 3-hydroxyacyl-[acyl-carrier-protein] dehydratase (n-C16:0), EC 4.2.1.59
   R-3-hydroxypalmitoyl-[acyl-carrier protein] -> H2O + Trans-Hexadec-2-enoyl-[acyl-carrier protein]  (cytosol)
   Genes: WP_055423760.1

27. Enoyl-[acyl-carrier-protein] reductase (NADH) (n-C16:0), EC 1.3.1.9
   H+ + NADH + Trans-Hexadec-2-enoyl-[acyl-carrier protein] -> NAD+ + Palmitoyl-ACP (n-C16:0ACP)  (cytosol)
   Genes: WP_055423536.1

28. 3-oxoacyl-[acyl-carrier-protein] synthase (n-C18:0), EC 2.3.1.41
   H+ + Malonyl-[acyl-carrier protein] + Palmitoyl-ACP (n-C16:0ACP) -> 3-Oxooctadecanoyl-[acyl-carrier protein] + Acyl carrier protein + CO2  (cytosol)
   Genes: WP_055424165.1 or WP_055424168.1

29. 3-oxoacyl-[acyl-carrier-protein] reductase (n-C18:0), EC 1.1.1.100
   3-Oxooctadecanoyl-[acyl-carrier protein] + H+ + NADPH <-> (R)-3-Hydroxyoctadecanoyl-[acyl-carrier protein] + NADP+  (cytosol)
   Genes: WP_055423298.1 or WP_055423928.1 or WP_055424190.1

30. 3-hydroxyacyl-[acyl-carrier-protein] dehydratase (n-C18:0), EC 4.2.1.61
   (R)-3-Hydroxyoctadecanoyl-[acyl-carrier protein] -> H2O + Trans-octadec-2-enoyl-[acyl-carrier protein]  (cytosol)
   Genes: WP_055423760.1

31. Enoyl-[acyl-carrier-protein] reductase (NADH) (n-C18:0), EC 1.3.1.9
   H+ + NADH + Trans-octadec-2-enoyl-[acyl-carrier protein] -> NAD+ + Octadecanoyl-ACP (n-C18:0ACP)  (cytosol)
   Genes: WP_055423536.1

32. Enoyl-[acyl-carrier-protein] reductase (NADPH) (n-C18:0), EC 1.3.1.10
   H+ + NADPH + Trans-octadec-2-enoyl-[acyl-carrier protein] -> NADP+ + Octadecanoyl-ACP (n-C18:0ACP)  (cytosol)
   Genes: WP_055423536.1

33. Acyl-[acyl-carrier-protein] synthetase (n-C14:0), EC 6.2.1.20
   Acyl carrier protein + ATP + Tetradecanoate (n-C14:0) -> AMP + Myristoyl-ACP (n-C14:0ACP) + Diphosphate  (cytosol)
   Genes: WP_055423083.1

34. Acyl-[acyl-carrier-protein] synthetase  (n-C14:1), EC 6.2.1.20
   Acyl carrier protein + ATP + Tetradecenoate (n-C14:1) -> AMP + Diphosphate + Cis-tetradec-7-enoyl-[acyl-carrier protein] (n-C14:1)  (cytosol)
   Genes: WP_055423083.1

35. 3-oxoacyl-[acyl-carrier-protein] synthase (n-C16:1), EC 2.3.1.41
   H+ + Malonyl-[acyl-carrier protein] + Cis-tetradec-7-enoyl-[acyl-carrier protein] (n-C14:1) -> 3-oxo-cis-palm-9-eoyl-[acyl-carrier protein] + Acyl carrier protein + CO2  (cytosol)
   Genes: WP_055424165.1 or WP_055424168.1

36. 3-oxoacyl-[acyl-carrier-protein] reductase (n-C16:1), EC 1.1.1.100
   3-oxo-cis-palm-9-eoyl-[acyl-carrier protein] + H+ + NADPH -> (R)-3-hydroxy-cis-palm-9-eoyl-[acyl-carrier protein] + NADP+  (cytosol)
   Genes: WP_055423298.1 or WP_055423928.1 or WP_055424190.1

37. 3-hydroxyacyl-[acyl-carrier-protein] dehydratase (n-C16:1), EC 4.2.1.61
   (R)-3-hydroxy-cis-palm-9-eoyl-[acyl-carrier protein] -> H2O + Trans-3-cis-9-palmitoleoyl-[acyl-carrier protein]  (cytosol)
   Genes: WP_055423760.1

38. Enoyl-[acyl-carrier-protein] reductase (NADH) (n-C16:1), EC 1.3.1.9
   H+ + NADH + Trans-3-cis-9-palmitoleoyl-[acyl-carrier protein] -> Cis-hexadec-9-enoyl-[acyl-carrier protein] (n-C16:1) + NAD+  (cytosol)
   Genes: WP_055423536.1

39. 3-oxoacyl-[acyl-carrier-protein] synthase (n-C18:1), EC 2.3.1.179
   H+ + Cis-hexadec-9-enoyl-[acyl-carrier protein] (n-C16:1) + Malonyl-[acyl-carrier protein] -> 3-oxo-cis-vacc-11-enoyl-[acyl-carrier protein] + Acyl carrier protein + CO2  (cytosol)
   Genes: WP_055424165.1 or WP_055424168.1

40. 3-oxoacyl-[acyl-carrier-protein] reductase (n-C18:1), EC 1.1.1.100
   3-oxo-cis-vacc-11-enoyl-[acyl-carrier protein] + H+ + NADPH -> (R)-3-hydroxy-cis-vacc-11-enoyl-[acyl-carrier protein] + NADP+  (cytosol)
   Genes: WP_055423298.1 or WP_055423928.1 or WP_055424190.1

41. 3-hydroxyacyl-[acyl-carrier-protein] dehydratase (n-C18:1), EC 4.2.1.61
   (R)-3-hydroxy-cis-vacc-11-enoyl-[acyl-carrier protein] -> H2O + Trans-3-cis-11-vacceoyl-[acyl-carrier protein]  (cytosol)
   Genes: WP_055423760.1

42. Enoyl-[acyl-carrier-protein] reductase (NADH) (n-C18:1), EC 1.3.1.9
   H+ + NADH + Trans-3-cis-11-vacceoyl-[acyl-carrier protein] -> NAD+ + Cis-octadec-11-enoyl-[acyl-carrier protein] (n-C18:1)  (cytosol)
   Genes: WP_055423536.1

43. Enoyl-[acyl-carrier-protein] reductase (NADPH) (n-C18:1), EC 1.3.1.10
   H+ + NADPH + Trans-3-cis-11-vacceoyl-[acyl-carrier protein] -> NADP+ + Cis-octadec-11-enoyl-[acyl-carrier protein] (n-C18:1)  (cytosol)
   Genes: WP_055423536.1

44. Acyl-[acyl-carrier-protein] synthetase  (n-C16:0), EC 6.2.1.20
   Acyl carrier protein + ATP + Hexadecanoate (n-C16:0) -> AMP + Palmitoyl-ACP (n-C16:0ACP) + Diphosphate  (cytosol)
   Genes: WP_055423083.1

45. Acyl-[acyl-carrier-protein] synthetase  (n-C16:1)
   Acyl carrier protein + ATP + Hexadecenoate (n-C16:1) -> AMP + Cis-hexadec-9-enoyl-[acyl-carrier protein] (n-C16:1) + Diphosphate  (cytosol)
   Genes: WP_055423083.1

46. Acyl-[acyl-carrier-protein] synthetase  (n-C18:1)
   Acyl carrier protein + ATP + Octadecenoate (n-C18:1) -> AMP + Cis-octadec-11-enoyl-[acyl-carrier protein] (n-C18:1) + Diphosphate  (cytosol)
   Genes: WP_055423083.1

47. Acyl-[acyl-carrier-protein] synthetase  (n-C18:0), EC 6.2.1.20
   Acyl carrier protein + ATP + Octadecanoate (n-C18:0) -> AMP + Octadecanoyl-ACP (n-C18:0ACP) + Diphosphate  (cytosol)
   Genes: WP_055423083.1

48. Acyl-[acyl-carrier-protein] synthetase  (n-C12:0), EC 6.2.1.
   Acyl carrier protein + ATP + Dodecanoate (n-C12:0) -> AMP + Dodecanoyl-ACP (n-C12:0ACP) + Diphosphate  (cytosol)
   Genes: WP_055423083.1

49. Acyl-[acyl-carrier-protein] synthetase  (n-C8:0), EC 6.2.1.
   Acyl carrier protein + ATP + Octanoate (n-C8:0) -> AMP + Octanoyl-ACP (n-C8:0ACP) + Diphosphate  (cytosol)
   Genes: WP_055423083.1

50. Fatty-acyl-ACP hydrolase, EC 3.1.2.21
   H2O + Octanoyl-ACP (n-C8:0ACP) -> Acyl carrier protein + H+ + Octanoate (n-C8:0)  (cytosol)

51. Enoyl-[acyl-carrier-protein] reductase (NADPH) (n-C16:1), EC 1.3.1.10
   H+ + NADPH + Trans-3-cis-9-palmitoleoyl-[acyl-carrier protein] -> Cis-hexadec-9-enoyl-[acyl-carrier protein] (n-C16:1) + NADP+  (cytosol)
   Genes: WP_055423536.1

52. Enoyl-[acyl-carrier-protein] reductase (NADPH) (n-C16:0), EC 1.3.1.10
   H+ + NADPH + Trans-Hexadec-2-enoyl-[acyl-carrier protein] -> NADP+ + Palmitoyl-ACP (n-C16:0ACP)  (cytosol)
   Genes: WP_055423536.1

53. Enoyl-[acyl-carrier-protein] reductase (NADPH) (n-C14:0), EC 2.3.1.86
   H+ + NADPH + Trans-Tetradec-2-enoyl-[acyl-carrier protein] -> Myristoyl-ACP (n-C14:0ACP) + NADP+  (cytosol)
   Genes: WP_055423536.1

54. Enoyl-[acyl-carrier-protein] reductase (NADPH) (n-C12:0), EC 2.3.1.86
   H+ + NADPH + Trans-Dodec-2-enoyl-[acyl-carrier protein] -> Dodecanoyl-ACP (n-C12:0ACP) + NADP+  (cytosol)
   Genes: WP_055423536.1

55. Enoyl-[acyl-carrier-protein] reductase (NADPH) (n-C10:0), EC 2.3.1.86
   H+ + NADPH + Trans-Dec-2-enoyl-[acyl-carrier protein] -> Decanoyl-ACP (n-C10:0ACP) + NADP+  (cytosol)
   Genes: WP_055423536.1

56. Trans-2-decenoyl-ACP isomerase
   Trans-Dec-2-enoyl-[acyl-carrier protein] <-> Cis-dec-3-enoyl-[acyl-carrier protein] (n-C10:1)  (cytosol)

57. 3-oxoacyl-[acyl-carrier-protein] synthase (n-C12:1), EC 2.3.1.41
   Cis-dec-3-enoyl-[acyl-carrier protein] (n-C10:1) + H+ + Malonyl-[acyl-carrier protein] -> 3-oxo-cis-dodec-5-enoyl-[acyl-carrier protein] + Acyl carrier protein + CO2  (cytosol)
   Genes: WP_055424165.1 or WP_055424168.1

58. 3-oxoacyl-[acyl-carrier-protein] reductase (n-C12:1), EC 1.1.1.100
   3-oxo-cis-dodec-5-enoyl-[acyl-carrier protein] + H+ + NADPH -> (R)-3-hydroxy-cis-dodec-5-enoyl-[acyl-carrier protein] + NADP+  (cytosol)
   Genes: WP_055423298.1 or WP_055423928.1 or WP_055424190.1

59. 3-hydroxyacyl-[acyl-carrier-protein] dehydratase (n-C12:1), EC 4.2.1.61
   (R)-3-hydroxy-cis-dodec-5-enoyl-[acyl-carrier protein] -> H2O + Trans-3-cis-5-dodecenoyl-[acyl-carrier protein]  (cytosol)
   Genes: WP_055423760.1

60. Enoyl-[acyl-carrier-protein] reductase (NADH) (n-C12:1), EC 1.3.1.9
   H+ + NADH + Trans-3-cis-5-dodecenoyl-[acyl-carrier protein] -> Cis-dodec-5-enoyl-[acyl-carrier protein] (n-C12:1) + NAD+  (cytosol)
   Genes: WP_055423536.1

61. 3-oxoacyl-[acyl-carrier-protein] synthase (n-C14:1), EC 2.3.1.41
   Cis-dodec-5-enoyl-[acyl-carrier protein] (n-C12:1) + H+ + Malonyl-[acyl-carrier protein] -> 3-oxo-cis-myristol-7-eoyl-[acyl-carrier protein] + Acyl carrier protein + CO2  (cytosol)
   Genes: WP_055424165.1 or WP_055424168.1

62. 3-oxoacyl-[acyl-carrier-protein] reductase (n-C14:1), EC 1.1.1.100
   3-oxo-cis-myristol-7-eoyl-[acyl-carrier protein] + H+ + NADPH -> (R)-3-hydroxy-cis-myristol-7-eoyl-[acyl-carrier protein] + NADP+  (cytosol)
   Genes: WP_055423298.1 or WP_055423928.1 or WP_055424190.1

63. 3-hydroxyacyl-[acyl-carrier-protein] dehydratase (n-C14:1), EC 4.2.1.61
   (R)-3-hydroxy-cis-myristol-7-eoyl-[acyl-carrier protein] -> H2O + Trans-3-cis-7-myristoleoyl-[acyl-carrier protein]  (cytosol)
   Genes: WP_055423760.1

64. Enoyl-[acyl-carrier-protein] reductase (NADH) (n-C14:1), EC 1.3.1.9
   H+ + NADH + Trans-3-cis-7-myristoleoyl-[acyl-carrier protein] -> NAD+ + Cis-tetradec-7-enoyl-[acyl-carrier protein] (n-C14:1)  (cytosol)
   Genes: WP_055423536.1

65. Enoyl-[acyl-carrier-protein] reductase (NADPH) (n-C14:1), EC 1.3.1.10
   H+ + NADPH + Trans-3-cis-7-myristoleoyl-[acyl-carrier protein] -> NADP+ + Cis-tetradec-7-enoyl-[acyl-carrier protein] (n-C14:1)  (cytosol)
   Genes: WP_055423536.1

66. Enoyl-[acyl-carrier-protein] reductase (NADPH) (n-C12:1), EC 1.3.1.10
   H+ + NADPH + Trans-3-cis-5-dodecenoyl-[acyl-carrier protein] -> Cis-dodec-5-enoyl-[acyl-carrier protein] (n-C12:1) + NADP+  (cytosol)
   Genes: WP_055423536.1

67. Enoyl-[acyl-carrier-protein] reductase (NADPH) (n-C8:0), EC 2.3.1.86
   H+ + NADPH + Trans-Oct-2-enoyl-[acyl-carrier protein] -> NADP+ + Octanoyl-ACP (n-C8:0ACP)  (cytosol)
   Genes: WP_055423536.1

68. Enoyl-[acyl-carrier-protein] reductase (NADPH) (n-C6:0), EC 2.3.1.86
   H+ + NADPH + Trans-Hex-2-enoyl-[acyl-carrier protein] -> Hexanoyl-ACP (n-C6:0ACP) + NADP+  (cytosol)
   Genes: WP_055423536.1

69. Enoyl-[acyl-carrier-protein] reductase (NADPH) (n-C4:0), EC 2.3.1.86
   But-2-enoyl-[acyl-carrier protein] + H+ + NADPH -> Butyryl-ACP (n-C4:0ACP) + NADP+  (cytosol)
   Genes: WP_055423536.1

70. D-alanine-D-alanine ligase (reversible), EC 6.3.2.4
   2 D-Alanine + ATP <-> ADP + D-Alanyl-D-alanine + H+ + Phosphate  (cytosol)
   Genes: WP_055422634.1

71. UDP-N-acetylmuramoyl-L-alanyl-D-glutamyl-meso-2,6-diaminopimeloyl-D-alanyl-D-alanine synthetase, EC 6.3.2.10
   D-Alanyl-D-alanine + ATP + UDP-N-acetylmuramoyl-L-alanyl-D-gamma-glutamyl-meso-2,6-diaminopimelate -> ADP + H+ + Phosphate + UDP-N-acetylmuramoyl-L-alanyl-D-glutamyl-meso-2,6-diaminopimeloyl-D-alanyl-D-alanine  (cytosol)
   Genes: WP_088178245.1

72. Phospho-N-acetylmuramoyl-pentapeptide-transferase (meso-2,6-diaminopimelate), EC 2.7.8.13
   Undecaprenyl phosphate + UDP-N-acetylmuramoyl-L-alanyl-D-glutamyl-meso-2,6-diaminopimeloyl-D-alanyl-D-alanine -> Undecaprenyl-diphospho-N-acetylmuramoyl-L-alanyl-D-glutamyl-meso-2,6-diaminopimeloyl-D-alanyl-D-alanine + UMP  (cytosol)
   Genes: WP_055422629.1

73. UDP-N-acetylglucosamine-N-acetylmuramyl-(pentapeptide)pyrophosphoryl-undecaprenol N-acetylglucosamine transferase, EC 2.4.1.227
   UDP-N-acetyl-D-glucosamine + Undecaprenyl-diphospho-N-acetylmuramoyl-L-alanyl-D-glutamyl-meso-2,6-diaminopimeloyl-D-alanyl-D-alanine -> H+ + Undecaprenyl-diphospho-N-acetylmuramoyl-(N-acetylglucosamine)-L-ala-D-glu-meso-2,6-diaminopimeloyl-D-ala-D-ala + UDP  (cytosol)
   Genes: WP_055422632.1

74. Ethanolamine ammonia-lyase, EC 4.3.1.7
   Ethanolamine -> Acetaldehyde + Ammonium  (cytosol)
   Genes: WP_055423157.1 and WP_055423158.1

75. Fatty-acid-CoA ligase (decanoate transport via vectoral Co-A coupling)
   ATP [cytosol] + CoA [cytosol] + Decanoate (n-C10:0) [periplasm] + H+ [periplasm] -> AMP [cytosol] + Decanoyl-CoA (n-C10:0CoA) [cytosol] + H+ [cytosol] + Diphosphate [cytosol]
   Genes: WP_055422650.1 or WP_055422802.1 or WP_055423261.1

76. Fatty-acid-CoA ligase (dodecanoate transport via vectoral Co-A coupling)
   ATP [cytosol] + CoA [cytosol] + Dodecanoate (n-C12:0) [periplasm] + H+ [periplasm] -> AMP [cytosol] + Dodecanoyl-CoA (n-C12:0CoA) [cytosol] + H+ [cytosol] + Diphosphate [cytosol]
   Genes: WP_055422650.1 or WP_055422802.1 or WP_055423261.1

77. Fatty-acid-CoA ligase (tetradecanoate transport via vectoral Co-A coupling)
   ATP [cytosol] + CoA [cytosol] + H+ [periplasm] + Tetradecanoate (n-C14:0) [periplasm] -> AMP [cytosol] + H+ [cytosol] + Diphosphate [cytosol] + Tetradecanoyl-CoA (n-C14:0CoA) [cytosol]
   Genes: WP_055422650.1 or WP_055422802.1 or WP_055423261.1

78. Fatty-acid-CoA thioesterase (tetradecanoate), EC 3.1.2.2
   H2O + Tetradecanoyl-CoA (n-C14:0CoA) -> CoA + H+ + Tetradecanoate (n-C14:0)  (cytosol)
   Genes: WP_028874684.1

79. Fatty-acid-CoA ligase (tetradecenoate transport via vectoral Co-A coupling)
   ATP [cytosol] + CoA [cytosol] + H+ [periplasm] + Tetradecenoate (n-C14:1) [periplasm] -> AMP [cytosol] + H+ [cytosol] + Diphosphate [cytosol] + Tetradecenoyl-CoA (n-C14:1CoA) [cytosol]
   Genes: WP_055422650.1 or WP_055422802.1 or WP_055423261.1

80. Fatty-acid-CoA ligase (hexadecanoate transport via vectoral Co-A coupling)
   ATP [cytosol] + CoA [cytosol] + H+ [periplasm] + Hexadecanoate (n-C16:0) [periplasm] -> AMP [cytosol] + H+ [cytosol] + Palmitoyl-CoA (n-C16:0CoA) [cytosol] + Diphosphate [cytosol]
   Genes: WP_055422650.1 or WP_055422802.1 or WP_055423261.1

81. Fatty-acid-CoA thioesterase (hexadecanoate), EC 3.1.2.22
   H2O + Palmitoyl-CoA (n-C16:0CoA) -> CoA + H+ + Hexadecanoate (n-C16:0)  (cytosol)
   Genes: WP_028874684.1

82. Fatty-acid-CoA ligase (hexadecenoate transport via vectoral Co-A coupling)
   ATP [cytosol] + CoA [cytosol] + H+ [periplasm] + Hexadecenoate (n-C16:1) [periplasm] -> AMP [cytosol] + H+ [cytosol] + Hexadecenoyl-CoA (n-C16:1CoA) [cytosol] + Diphosphate [cytosol]
   Genes: WP_055422650.1 or WP_055422802.1 or WP_055423261.1

83. Fatty-acid-CoA thioesterase (hexadecenoate)
   H2O + Hexadecenoyl-CoA (n-C16:1CoA) -> CoA + H+ + Hexadecenoate (n-C16:1)  (cytosol)
   Genes: WP_028874684.1

84. Fatty-acid-CoA ligase (octadecanoate transport via vectoral Co-A coupling)
   ATP [cytosol] + CoA [cytosol] + H+ [periplasm] + Octadecanoate (n-C18:0) [periplasm] -> AMP [cytosol] + H+ [cytosol] + Diphosphate [cytosol] + Stearoyl-CoA (n-C18:0CoA) [cytosol]
   Genes: WP_055422650.1 or WP_055422802.1 or WP_055423261.1

85. Fatty-acid-CoA ligase (octadecenoate transport via vectoral Co-A coupling)
   ATP [cytosol] + CoA [cytosol] + H+ [periplasm] + Octadecenoate (n-C18:1) [periplasm] -> AMP [cytosol] + H+ [cytosol] + Octadecenoyl-CoA (n-C18:1CoA) [cytosol] + Diphosphate [cytosol]
   Genes: WP_055422650.1 or WP_055422802.1 or WP_055423261.1

86. Fatty-acid-CoA ligase (hexanoate transport via vectoral Co-A coupling)
   ATP [cytosol] + CoA [cytosol] + H+ [periplasm] + Hexanoate (n-C6:0) [periplasm] -> AMP [cytosol] + H+ [cytosol] + Hexanoyl-CoA (n-C6:0CoA) [cytosol] + Diphosphate [cytosol]
   Genes: WP_055422650.1 or WP_055422802.1 or WP_055423261.1

87. Fatty-acid-CoA ligase (octanoate transport via vectoral Co-A coupling)
   ATP [cytosol] + CoA [cytosol] + H+ [periplasm] + Octanoate (n-C8:0) [periplasm] -> AMP [cytosol] + H+ [cytosol] + Octanoyl-CoA (n-C8:0CoA) [cytosol] + Diphosphate [cytosol]
   Genes: WP_055422650.1 or WP_055422802.1 or WP_055423261.1

88. Glucosamine-1-phosphate N-acetyltransferase, EC 2.3.1.157
   Acetyl-CoA + D-Glucosamine 1-phosphate -> N-Acetyl-D-glucosamine 1-phosphate + CoA + H+  (cytosol)
   Genes: WP_055422486.1

89. UDP-N-acetylglucosamine diphosphorylase, EC 2.7.7.23
   N-Acetyl-D-glucosamine 1-phosphate + H+ + UTP -> Diphosphate + UDP-N-acetyl-D-glucosamine  (cytosol)
   Genes: WP_055422486.1

90. UDP-N-acetylglucosamine 1-carboxyvinyltransferase, EC 2.5.1.7
   Phosphoenolpyruvate + UDP-N-acetyl-D-glucosamine -> Phosphate + UDP-N-acetyl-3-O-(1-carboxyvinyl)-D-glucosamine  (cytosol)
   Genes: WP_055422552.1

91. UDP-N-acetylenolpyruvoylglucosamine reductase, EC 1.3.1.98
   H+ + NADPH + UDP-N-acetyl-3-O-(1-carboxyvinyl)-D-glucosamine -> NADP+ + UDP-N-acetylmuramate  (cytosol)
   Genes: WP_055422452.1

92. UDP-N-acetylmuramoyl-L-alanine synthetase, EC 6.3.2.8
   L-Alanine + ATP + UDP-N-acetylmuramate -> ADP + H+ + Phosphate + UDP-N-acetylmuramoyl-L-alanine  (cytosol)
   Genes: WP_055422633.1

93. UDP-N-acetylmuramoyl-L-alanyl-D-glutamate synthetase, EC 6.3.2.9
   ATP + D-Glutamate + UDP-N-acetylmuramoyl-L-alanine -> ADP + H+ + Phosphate + UDP-N-acetylmuramoyl-L-alanyl-D-glutamate  (cytosol)
   Genes: WP_055422630.1

94. UDP-N-acetylmuramoyl-L-alanyl-D-glutamyl-meso-2,6-diaminopimelate synthetase, EC 6.3.2.13
   Meso-2,6-Diaminoheptanedioate + ATP + UDP-N-acetylmuramoyl-L-alanyl-D-glutamate -> ADP + H+ + Phosphate + UDP-N-acetylmuramoyl-L-alanyl-D-gamma-glutamyl-meso-2,6-diaminopimelate  (cytosol)
   Genes: WP_055422627.1

95. Glucose-1-phosphate thymidylyltransferase, EC 2.7.7.24
   DTTP + D-Glucose 1-phosphate + H+ -> DTDPglucose + Diphosphate  (cytosol)
   Genes: WP_055422532.1 or WP_055424409.1

96. DTDPglucose 4,6-dehydratase, EC 4.2.1.46
   DTDPglucose -> DTDP-4-dehydro-6-deoxy-D-glucose + H2O  (cytosol)
   Genes: WP_055422530.1 or WP_055424408.1

97. DTDP-4-dehydrorhamnose 3,5-epimerase, EC 5.1.3.13
   DTDP-4-dehydro-6-deoxy-D-glucose -> DTDP-4-dehydro-6-deoxy-L-mannose  (cytosol)
   Genes: WP_055422533.1

98. DTDP-4-dehydrorhamnose reductase, EC 1.1.1.133
   DTDP-4-dehydro-6-deoxy-L-mannose + H+ + NADPH -> DTDP-L-rhamnose + NADP+  (cytosol)
   Genes: WP_055422531.1

99. UTP-glucose-1-phosphate uridylyltransferase (irreversible), EC 2.7.7.9
   D-Glucose 1-phosphate + H+ + UTP -> Diphosphate + UDPglucose  (cytosol)
   Genes: WP_055422970.1

100. UDPglucose 6-dehydrogenase, EC 1.1.1.22
   H2O + 2 NAD+ + UDPglucose -> 3 H+ + 2 NADH + UDP-D-glucuronate  (cytosol)
   Genes: WP_055423592.1

101. Glutamine-fructose-6-phosphate transaminase, EC 2.6.1.16
   D-Fructose 6-phosphate + L-Glutamine -> D-Glucosamine 6-phosphate + L-Glutamate  (cytosol)
   Genes: WP_055422487.1

102. Phosphoglucosamine mutase, EC 5.4.2.10
   D-Glucosamine 1-phosphate <-> D-Glucosamine 6-phosphate  (cytosol)
   Genes: WP_055423515.1

103. Glutamate racemase, EC 5.1.1.3
   D-Glutamate <-> L-Glutamate  (cytosol)
   Genes: WP_055423507.1

104. Myo-inositol 1-phosphatase, EC 3.1.3.25
   H2O + 1D-myo-Inositol 1-phosphate -> Myo-Inositol + Phosphate  (cytosol)
   Genes: WP_055422761.1

105. Undecaprenyl-diphosphatase
   H2O + Undecaprenyl diphosphate -> H+ + Phosphate + Undecaprenyl phosphate  (cytosol)
   Genes: WP_055422834.1

106. GDP-mannose phyrophosphatase, EC 3.6.1.21
   GDP-D-mannose + H2O -> GMP + 2 H+ + D-Mannose 1-phosphate  (cytosol)

107. Mannose-1-phosphate guanylyltransferase (GDP), EC 2.7.7.22
   GDP + H+ + D-Mannose 1-phosphate -> GDP-D-mannose + Phosphate  (cytosol)
   Genes: WP_055424405.1

Genes: WP_055423760.1, WP_055423298.1, WP_055423928.1, WP_055424190.1, WP_055424165.1, WP_055424168.1, WP_055423083.1, WP_055422634.1, WP_055423536.1, WP_055423157.1, WP_055423158.1, WP_028874684.1, WP_055422650.1, WP_055422802.1, WP_055423261.1, WP_055422486.1, WP_055422532.1, WP_055424409.1, WP_055422970.1, WP_055422487.1, WP_055423507.1, WP_055424405.1, WP_055422761.1, WP_055422629.1, WP_055423515.1, WP_055422533.1, WP_055422531.1, WP_055422530.1, WP_055424408.1, WP_055422627.1, WP_055422552.1, WP_055422632.1, WP_055422630.1, WP_055422633.1, WP_055422452.1, WP_055422834.1, WP_055423592.1, WP_088178245.1